L-histidine biosynthesis in Euzebyella marina

Class: Amino-acid biosynthesis. Proteins placed by automatic annotation (unreviewed entries).

Sub-pathway: L-histidine from 5-phospho-alpha-D-ribose 1-diphosphate
Step 1 of 9: ATP phosphoribosyltransferase (EC 2.4.2.17). Genes: hisG (D1013_11885, A0A3G2LBT2)
  1-(5-phospho-beta-D-ribosyl)-ATP + diphosphate = 5-phospho-alpha-D-ribose 1-diphosphate + ATP [RHEA:18473]
Step 3 of 9: phosphoribosyl-AMP cyclohydrolase (EC 3.5.4.19); phosphoribosyl-ATP diphosphatase (EC 3.6.1.31). Genes: hisI (D1013_11930, A0A3G2L6Y1)
  1-(5-phospho-beta-D-ribosyl)-5'-AMP + H2O = 1-(5-phospho-beta-D-ribosyl)-5-[(5-phospho-beta-D-ribosylamino)methylideneamino]imidazole-4-carboxamide [RHEA:20049]
  1-(5-phospho-beta-D-ribosyl)-ATP + H2O = 1-(5-phospho-beta-D-ribosyl)-5'-AMP + diphosphate + H(+) [RHEA:22828]
Step 4 of 9: 1-(5-phosphoribosyl)-5-[(5-phosphoribosylamino)methylideneamino]imidazole-4-carboxamide isomerase (EC 5.3.1.16). Genes: hisA (D1013_11915, A0A3G2LBS7)
  1-(5-phospho-beta-D-ribosyl)-5-[(5-phospho-beta-D-ribosylamino)methylideneamino]imidazole-4-carboxamide = 5-[(5-phospho-1-deoxy-D-ribulos-1-ylimino)methylamino]-1-(5-phospho-beta-D-ribosyl)imidazole-4-carboxamide [RHEA:15469]
Step 5 of 9: imidazole glycerol-phosphate synthase (EC 4.3.2.10). Genes: hisF (D1013_11920, A0A3G2L6Y7)
  5-[(5-phospho-1-deoxy-D-ribulos-1-ylimino)methylamino]-1-(5-phospho-beta-D-ribosyl)imidazole-4-carboxamide + L-glutamine = D-erythro-1-(imidazol-4-yl)glycerol 3-phosphate + 5-amino-1-(5-phospho-beta-D-ribosyl)imidazole-4-carboxamide + L-glutamate + H(+) [RHEA:24793]
Step 5 of 9: imidazole glycerol-phosphate synthase (EC 4.3.2.10); glutaminase (EC 3.5.1.2). Genes: hisH (D1013_11910, A0A3G2L6Y4)
  5-[(5-phospho-1-deoxy-D-ribulos-1-ylimino)methylamino]-1-(5-phospho-beta-D-ribosyl)imidazole-4-carboxamide + L-glutamine = D-erythro-1-(imidazol-4-yl)glycerol 3-phosphate + 5-amino-1-(5-phospho-beta-D-ribosyl)imidazole-4-carboxamide + L-glutamate + H(+) [RHEA:24793]
  L-glutamine + H2O = L-glutamate + NH4(+) [RHEA:15889]
Step 6 of 9: imidazoleglycerol-phosphate dehydratase (EC 4.2.1.19); histidinol-phosphatase (EC 3.1.3.15). Genes: hisB (D1013_11905, A0A3G2L701)
  D-erythro-1-(imidazol-4-yl)glycerol 3-phosphate = 3-(imidazol-4-yl)-2-oxopropyl phosphate + H2O [RHEA:11040]
  L-histidinol phosphate + H2O = L-histidinol + phosphate [RHEA:14465]
Step 7 of 9: histidinol-phosphate transaminase (EC 2.6.1.9). Genes: hisC (D1013_11900, A0A3G2L6X4)
  L-histidinol phosphate + 2-oxoglutarate = 3-(imidazol-4-yl)-2-oxopropyl phosphate + L-glutamate [RHEA:23744]
Step 9 of 9: histidinol dehydrogenase (EC 1.1.1.23). Genes: hisD (D1013_11895, A0A3G2L719)
  L-histidinol + 2 NAD(+) + H2O = L-histidine + 2 NADH + 3 H(+) [RHEA:20641]
